L-serine biosynthesis in Cocos nucifera

Class: Amino-acid biosynthesis. Proteins placed by automatic annotation (unreviewed entries).

Sub-pathway: L-serine from 3-phospho-D-glycerate
Step 1 of 3: phosphoglycerate dehydrogenase (EC 1.1.1.95). Genes: COCNU_11G009290 (A0A8K0N9T1)
  (2R)-3-phosphoglycerate + NAD(+) = 3-phosphooxypyruvate + NADH + H(+) [RHEA:12641]
Step 2 of 3: phosphoserine transaminase (EC 2.6.1.52). Genes: COCNU_08G001260 (A0A8K0N5T0)
  O-phospho-L-serine + 2-oxoglutarate = 3-phosphooxypyruvate + L-glutamate [RHEA:14329]
  4-(phosphooxy)-L-threonine + 2-oxoglutarate = (R)-3-hydroxy-2-oxo-4-phosphooxybutanoate + L-glutamate [RHEA:16573]
Step 3 of 3: phosphoserine phosphatase (EC 3.1.3.3). Genes: COCNU_13G005530 (A0A8K0ITN0)
  O-phospho-L-serine + H2O = L-serine + phosphate [RHEA:21208]
